Tetrahydrofolate biosynthesis in Rosistilla carotiformis

Class: Cofactor biosynthesis. Proteins placed by automatic annotation (unreviewed entries).

Sub-pathway: 7,8-dihydrofolate from 2-amino-4-hydroxy-6-hydroxymethyl-7,8-dihydropteridine diphosphate and 4-aminobenzoate
Step 1 of 2: dihydropteroate synthase (EC 2.5.1.15). Genes: folP (Poly24_09710, A0A518JP34)
  (7,8-dihydropterin-6-yl)methyl diphosphate + 4-aminobenzoate = 7,8-dihydropteroate + diphosphate [RHEA:19949]

Sub-pathway: 5,6,7,8-tetrahydrofolate from 7,8-dihydrofolate
Step 1 of 1: dihydrofolate reductase (EC 1.5.1.3). Genes: dhfrIII (Poly24_43030, A0A518JYG4), folA_2 (Poly24_46090, A0A518JZ92)
  (6S)-5,6,7,8-tetrahydrofolate + NADP(+) = 7,8-dihydrofolate + NADPH + H(+) [RHEA:15009]

Not placed at a step:
Other members. Genes: folK (Poly24_46530, A0A518JZF3)
